Ubiquinone biosynthesis in Shigella dysenteriae Sd197

Genome GCF_000012005.1 (Gammaproteobacteria); 7 of 9 orthologous groups present.

- UbiC, Chorismate lyase (COG3161; EC 4.1.3.40): SDY_RS22425 (WP_001297295.1, 165 aa)
- UbiA, 4-hydroxybenzoate polyprenyltransferase (COG0382; EC 2.5.1.39): SDY_RS22420 (WP_000455227.1, 290 aa)
- UbiD, 3-polyprenyl-4-hydroxybenzoate decarboxylase catalytic subunit (COG0043; EC 4.1.1.98): SDY_RS19220 (WP_000382918.1, 497 aa)
- UbiX, 3-polyprenyl-4-hydroxybenzoate decarboxylase partner subunit (COG0163; EC 2.5.1.129): SDY_RS12310 (WP_000825700.1, 189 aa), SDY_RS14465 (WP_000767723.1, 197 aa)
- UbiH, 2-polyprenyl-6-methoxyphenol hydroxylase (COG0654; EC 1.14.13.240): SDY_RS02900 (WP_000184535.1, 391 aa), SDY_RS15615 (WP_000111180.1, 392 aa), SDY_RS15620 (WP_001192224.1, 400 aa)
- AarF, Probable protein kinase of UbiI (COG0661): SDY_RS19250 (WP_000187530.1, 546 aa), SDY_RS20000 (WP_000633087.1, 230 aa)
- UbiG, 2-polyprenyl-6-hydroxyphenol methylase (COG2227; EC 2.1.1.222): SDY_RS11890 (WP_000990765.1, 240 aa)
Not found in this genome: COQ7 (COG2941), COQ4 (COG5031)
